UMP biosynthesis via de novo pathway in Thermobispora bispora DSM 43833

Class: Pyrimidine metabolism. Proteins placed by automatic annotation (unreviewed entries).

Sub-pathway: (S)-dihydroorotate from bicarbonate
Step 1 of 3: carbamoyl-phosphate synthase (glutamine-hydrolyzing) (EC 6.3.5.5); glutaminase (EC 3.5.1.2). Genes: carA (Tbis_1354, D6Y9F2)
  hydrogencarbonate + L-glutamine + 2 ATP + H2O = carbamoyl phosphate + L-glutamate + 2 ADP + phosphate + 2 H(+) [RHEA:18633]
  L-glutamine + H2O = L-glutamate + NH4(+) [RHEA:15889]
Step 1 of 3: carbamoyl-phosphate synthase (glutamine-hydrolyzing) (EC 6.3.5.5); carbamoyl-phosphate synthase (ammonia) (EC 6.3.4.16). Genes: carB (Tbis_1355, D6Y9F3)
  hydrogencarbonate + L-glutamine + 2 ATP + H2O = carbamoyl phosphate + L-glutamate + 2 ADP + phosphate + 2 H(+) [RHEA:18633]
  hydrogencarbonate + NH4(+) + 2 ATP = carbamoyl phosphate + 2 ADP + phosphate + 2 H(+) [RHEA:18029]
Step 2 of 3: aspartate carbamoyltransferase (EC 2.1.3.2). Genes: pyrB (Tbis_1352, D6Y9F0)
  carbamoyl phosphate + L-aspartate = N-carbamoyl-L-aspartate + phosphate + H(+) [RHEA:20013]
Step 3 of 3: dihydroorotase (EC 3.5.2.3). Genes: pyrC (Tbis_1353, D6Y9F1)
  (S)-dihydroorotate + H2O = N-carbamoyl-L-aspartate + H(+) [RHEA:24296]

Sub-pathway: orotate from (S)-dihydroorotate (quinone route)
Step 1 of 1: dihydroorotate dehydrogenase (quinone) (EC 1.3.5.2). Genes: pyrD (Tbis_3359, D6Y9L8)
  (S)-dihydroorotate + a quinone = orotate + a quinol [RHEA:30187]

Sub-pathway: UMP from orotate
Step 1 of 2: orotate phosphoribosyltransferase (EC 2.4.2.10). Genes: pyrE (Tbis_0181, D6Y2V2)
  orotidine 5'-phosphate + diphosphate = orotate + 5-phospho-alpha-D-ribose 1-diphosphate [RHEA:10380]
Step 2 of 2: orotidine-5'-phosphate decarboxylase (EC 4.1.1.23). Genes: pyrF (Tbis_1358, D6Y9F6)
  orotidine 5'-phosphate + H(+) = UMP + CO2 [RHEA:11596]

Not placed at a step:
Member. Genes: pyrD (Tbis_1357, D6Y9F5)
  (S)-dihydroorotate + A = orotate + AH2 [RHEA:18073]
